Signaling by NOTCH2

Organism: Danio rerio
Source: Reactome R-DRE-1980145; GO: Notch signaling pathway (GO:0007219)

Inferred computationally, by protein orthology, from the curated human pathway; names of forms and residue numbers follow that pathway's proteins.

Parent pathway: Signaling by NOTCH
Sub-pathways:
- NOTCH2 Activation and Transmission of Signal to the Nucleus

Evidence (PubMed): 9207788, 20816392, 11101851, 21681853, 21378989, 14567914, 20816393, 11518718, 10551863, 15569487, 11187898, 18469519, 18724371, 16773578, 10934472, 20156974, 11986231, 9207787, 10958687, 21632553, 10206645, 19379690, 803282, 21378985, 11866432

Members (sub-pathways included) (4): dla, dll4, eys, jag1b